EMBL GEMs Bacillus enclensis SGD 1123, a genome-scale metabolic model of Bacillus enclensis SGD 1123: subsystems with one or two reactions
The model file names no subsystems; reactions are grouped by the subsystem or pathway that their identifiers have in BiGG, VMH, KEGG or MetaCyc, so a group may be only a fragment of its pathway.

1. 2 succinyl 6 hydroxy 2 4 cyclohexadiene 1 carboxylate synthase, EC 2.2.1.9, 2.5.1.64, 4.1.1.71
   2-Oxoglutarate + H+ + Isochorismate => 2-Succinyl-6-hydroxy-2,4-cyclohexadiene-1-carboxylate + CO2 + Pyruvate  (cytosol)
   Genes: WP_058298025.1
Subsystem: Ubiquinone and other terpenoid-quinone biosynthesis

1. 3-oxoadipyl-CoA thiolase, EC 2.3.1.174
   Coenzyme A + 3-Oxoadipyl-CoA => Acetyl-CoA + Succinyl-CoA  (cytosol)
   Genes: WP_032085530.1 or WP_058297677.1
Subsystem: Benzoate degradation

1. 4-Aminobutyraldehyde:NAD+ oxidoreductase, EC 1.2.1.3
   4-Aminobutanal + H2O + Nicotinamide adenine dinucleotide phosphate => 4-Aminobutanoate + 2 H+ + Nicotinamide adenine dinucleotide phosphate - reduced  (cytosol)
   Genes: WP_058299719.1
Subsystem: Urea cycle and metabolism of amino groups

1. [acyl-carrier-protein] phosphodiesterase, EC 3.1.4.14
   Acyl carrier protein + H2O => Apoprotein + H+ + Pantetheine 4'-phosphate  (cytosol)
   Genes: WP_058297006.1
Subsystem: Vitamins & Cofactor Biosynthesis

1. Acyl Carrier Protein Synthase, EC 3.6.1.-
   Coenzyme A + H2O => 2 H+ + Pantetheine 4'-phosphate + Adenosine 3',5'-bisphosphate  (cytosol)
   Genes: WP_058297527.1
2. Phosphopantothenate-cysteine ligase, EC 6.3.2.5
   D-4'-Phosphopantothenate + CTP + L-Cysteine => N-((R)-4-Phosphopantothenoyl)-L-cysteine + CDP + H+ + Phosphate  (cytosol)
   Genes: WP_058298733.1
Subsystem: Vitamins and Cofactor Biosynthesis

1. Acetyl-CoA synthase (propionate), EC 6.2.1.17
   ATP + Coenzyme A + Propionate (n-C3:0) => AMP + Propanoyl-CoA + Diphosphate  (cytosol)
   Genes: WP_032087325.1
2. Propionyl-CoA carboxylase, EC 6.4.1.3
   ATP + Bicarbonate + Propanoyl-CoA => ADP + H+ + (S)-Methylmalonyl-CoA + Phosphate  (cytosol)
   Genes: WP_058297694.1 or WP_058298358.1 or (WP_032088942.1 and WP_058297694.1)
Subsystem: Propanoate metabolism

1. Acetoin dehydrogenase
   Coenzyme A + Nicotinamide adenine dinucleotide + R Acetoin => Acetaldehyde + Acetyl-CoA + H+ + Nicotinamide adenine dinucleotide - reduced  (cytosol)
   Genes: (WP_032087323.1 and WP_032087324.1 and WP_032087460.1) or (WP_058299268.1 and WP_058299269.1 and WP_058299270.1 and WP_058299271.1)
Subsystem: Alternate Carbon, Butanediol Metabolism

1. Phosphoribosylaminoimidazole carboxylase  ATP dependent
   5-amino-1-(5-phospho-D-ribosyl)imidazole + ATP + CO2 + H2O => 5-amino-1-(5-phospho-D-ribosyl)imidazole-4-carboxylate + ADP + 2 H+ + Phosphate  (cytosol)
   Genes: WP_058299124.1 and WP_058299125.1
Subsystem: Purine metabolism (De novo)

1. D-alanine transaminase, EC 2.6.1.21
   2-Oxoglutarate + D-Alanine <=> D-Glutamate + Pyruvate  (cytosol)
   Genes: WP_058297994.1
Subsystem: Stickland Reaction

1. Aldehyde dehydrogenase (indole-3-acetaldehyde, NAD), EC 1.2.1.3
   H2O + Nicotinamide adenine dinucleotide + Indole 3 acetaldehyde => 2 H+ + Nicotinamide adenine dinucleotide - reduced + Indole 3 acetate  (cytosol)
   Genes: WP_082641754.1
2. Tryptophan transaminase, EC 2.6.1.27
   2-Oxoglutarate + L-Tryptophan <=> L-Glutamate + Indolepyruvate  (cytosol)
   Genes: WP_058299201.1 or WP_058300145.1
Subsystem: Tryptophan metabolism

1. Anthranilate synthase 2, EC 4.1.3.27
   Chorismate + Ammonium => Anthranilate + H+ + H2O + Pyruvate  (cytosol)
   Genes: WP_058297536.1 and WP_058297537.1
Subsystem: Phenylalanine, tyrosine and tryptophan biosynthesis

1. L-arginine transport via ABC system, EC 3.6.3.21
   ATP [cytosol] + H2O [cytosol] + L-Arginine [extracellular space] => ADP [cytosol] + L-Arginine [cytosol] + H+ [cytosol] + Phosphate [cytosol]
   Genes: WP_032087783.1 and WP_058297698.1 and WP_058297699.1
Subsystem: ATP-driven transport

1. Betaine-aldehyde dehydrogenase, EC 1.2.1.8
   Betaine aldehyde + H2O + Nicotinamide adenine dinucleotide => Glycine betaine + 2 H+ + Nicotinamide adenine dinucleotide - reduced  (cytosol)
   Genes: WP_058297557.1 or WP_058299055.1
2. Glycine-cleavage complex, EC 1.4.4.2
   Glycine + H+ + Lipoylprotein => CO2 + S Aminomethyldihydrolipoylprotein  (cytosol)
   Genes: WP_032087736.1 and WP_058297729.1
Subsystem: Glycine, serine and threonine metabolism

1. Betaine-aldehyde dehydrogenase, EC 1.2.1.8
   Betaine aldehyde + H2O + Nicotinamide adenine dinucleotide phosphate => Glycine betaine + 2 H+ + Nicotinamide adenine dinucleotide phosphate - reduced  (cytosol)
   Genes: WP_058299055.1
2. CHOLINE-SULFATASE-RXN, EC 3.1.6.6
   H2O + Choline sulfate => Choline + H+ + Sulfate  (cytosol)
   Genes: WP_058299384.1
Subsystem: Alternate Carbon and Nitrogen source, Amines and Polyamines Metabolism

1. Biotin synthase, EC 2.8.1.6
   Dethiobiotin + 2 Sulfur => Biotin + H+ + Hydrogen sulfide  (cytosol)
   Genes: WP_058297849.1
Subsystem: Coenzymes and prosthetic groups

1. Cellobiose phosphorylase, EC 2.4.1.20
   Phosphate + Cellobiose <=> D-Glucose 1-phosphate + D-Glucose  (cytosol)
Subsystem: Cellulose Metabolism

1. Choline dehydrogenase, EC 1.1.1.1
   Choline + Nicotinamide adenine dinucleotide => Betaine aldehyde + H+ + Nicotinamide adenine dinucleotide - reduced  (cytosol)
   Genes: WP_058297075.1
2. D amino acid oxidase, EC 1.4.3.3
   D-Alanine + H2O + O2 => Hydrogen peroxide + Ammonium + Pyruvate  (cytosol)
   Genes: WP_082641678.1
Subsystem: Other Amino Acid Metabolism

1. Choline sulfate ABC transporter
   ATP [cytosol] + H2O [cytosol] + Choline sulfate [periplasm] => ADP [cytosol] + H+ [cytosol] + Phosphate [cytosol] + Choline sulfate [cytosol]
   Genes: WP_032088635.1 and WP_058298523.1 and WP_058298525.1
Subsystem: Transport, ABC system

1. Dihydroneopterin aldolase
   Dihydroneopterin => Glycolaldehyde + 2 Amino 4 hydroxy 6 hydroxymethyl 7 8 dihydropteridine  (cytosol)
   Genes: WP_032085187.1
Subsystem: Folate biosynthesis

1. GTP cyclohydrolase II
   GTP + 3 H2O => Formate + 2 H+ + Diphosphate + 2 5 Diamino 6 hydroxy 4 5 phosphoribosylamino pyrimidine  (cytosol)
   Genes: WP_032088046.1
2. Diaminohydroxyphosphoribosylaminopyrimidine deaminase
   H+ + H2O + 2 5 Diamino 6 hydroxy 4 5 phosphoribosylamino pyrimidine => 5-Amino-6-(5'-phosphoribosylamino)uracil + Ammonium  (cytosol)
   Genes: WP_058297566.1
Subsystem: Riboflavin metabolism

1. Dihydrouracil dehydrogenase (NADP), EC 1.3.1.2
   5,6-dihydrouracil + Nicotinamide adenine dinucleotide phosphate <=> H+ + Nicotinamide adenine dinucleotide phosphate - reduced + Uracil  (cytosol)
   Genes: WP_032088722.1
Subsystem: Pyrimidine catabolism

1. Formate dehydrogenase, EC 1.2.1.2
   Formate + Nicotinamide adenine dinucleotide => CO2 + Nicotinamide adenine dinucleotide - reduced  (cytosol)
   Genes: WP_058297341.1 and WP_058297342.1
Subsystem: Methane metabolism

1. Quinon:iron(III) oxidoreductase
   2 Fe3+ [extracellular space] + Ubiquinol [cytosol] => 2 Fe2+ [extracellular space] + 2 H+ [extracellular space] + Ubiquinone [cytosol]
2. Ferredoxin NADPH linked hydrogenase
   2 H2 + Nicotinamide adenine dinucleotide phosphate + Ferredoxin (oxidized form 4:2) <=> 3 H+ + Nicotinamide adenine dinucleotide phosphate - reduced + Ferredoxin (reduced form 4:2)  (cytosol)
Subsystem: Energy Metabolism

1. FRDO, EC 1.18.1.2
   Nicotinamide adenine dinucleotide phosphate + Reduced ferredoxin <=> H+ + Nicotinamide adenine dinucleotide phosphate - reduced + Oxidized ferredoxin  (cytosol)
Subsystem: Respiratory chain

1. Glycine cleavage complex, EC 2.1.2.10
   5,6,7,8-Tetrahydrofolate + S Aminomethyldihydrolipoylprotein => 5,10-Methylenetetrahydrofolate + Ammonium + Dihydrolipolprotein  (cytosol)
   Genes: WP_058297730.1
Subsystem: One carbon pool by folate

1. Glucan hydrolysis by beta-1,4- and beta-1,3 glucosidase
   3 H2O + Beta-1,3/1,4-glucan (Barley, n=4, Glc beta1->3,4 Glc) => 4 D-Glucose  (cytosol)
   Genes: WP_058297447.1
2. Glucan hydrolysis by beta-1,4- and beta-1,3 glucosidase
   5 H2O + Beta-1,3/1,4-glucan (Barley, n=6, Glc beta1->3,4 Glc) => 6 D-Glucose  (cytosol)
   Genes: WP_058297447.1
Subsystem: Glucan Metabolism

1. Glycogen hydrolysis by samylases
   1124 H2O + Glycogen (n=1500 repeat units) (glc alpha 1,4/6 glc) => 750 D-Glucose + 375 Maltose  (extracellular space)
   Genes: WP_058298231.1
Subsystem: Glycogen Metabolism

1. Glutathione peridoxase, EC 1.11.1.9
   2 Reduced glutathione + Hydrogen peroxide => Oxidized glutathione + 2 H2O  (cytosol)
   Genes: WP_032087148.1
Subsystem: Glutathione metabolism

1. 3-(3-hydroxyphenyl)propionate transport via proton symport, reversible
   3-(3-hydroxy-phenyl)propionate [extracellular space] + H+ [extracellular space] <=> 3-(3-hydroxy-phenyl)propionate [cytosol] + H+ [cytosol]
2. 3-phenylpropionate transport via proton symport, reversible
   H+ [extracellular space] + Phenylpropanoate [extracellular space] <=> H+ [cytosol] + Phenylpropanoate [cytosol]
   Genes: WP_058299774.1
Subsystem: Putative Transporters

1. Inositol 2-dehydrogenase, EC 1.1.1.18
   Myo-Inositol + Nicotinamide adenine dinucleotide => H+ + Nicotinamide adenine dinucleotide - reduced + 2-Inosose  (cytosol)
   Genes: WP_032087095.1 or WP_032089383.1 or WP_058300112.1
2. 3-oxoacid CoA-transferase (Succinyl-CoA: acetoacetate), EC 2.8.3.5
   Acetoacetate + Succinyl-CoA => Acetoacetyl-CoA + Succinate  (cytosol)
   Genes: WP_058297675.1 and WP_058297676.1
Subsystem: Central Metabolism

1. Potassium transport out via proton antiport
   Potassium [cytosol] + H+ [extracellular space] => H+ [cytosol] + Potassium [extracellular space]
   Genes: WP_032086394.1 or WP_032086395.1 or WP_032086398.1 or WP_058299707.1 or WP_058299708.1
Subsystem: Channel-type facilitator

1. Laminarinase (extracellular)
   14 H2O + Laminarin (n=30 repeat units, beta -1,3 glc) => 15 Laminaribiose  (extracellular space)
   Genes: WP_058297447.1
Subsystem: Laminarine Metabolism

1. Alpha glucosidase, EC 3.2.1.20
   H2O + Maltose => 2 D-Glucose  (cytosol)
   Genes: WP_058297150.1 or WP_058297815.1
Subsystem: Starch and sucrose metabolism

1. Malonyl-CoA Decarboxylase cytoplasmic, EC 4.1.1.9
   H+ + Malonyl-CoA => Acetyl-CoA + CO2  (cytosol)
   Genes: WP_058299871.1
2. PLIPA1E160, EC 3.1.1.32
   H2O + Phosphatidylethanolamine (dihexadecanoyl, n-C16:0) => 2-Acyl-sn-glycero-3-phosphoethanolamine (n-C16:0) + H+ + Hexadecanoate (n-C16:0)  (cytosol)
Subsystem: Fatty Acid Metabolism

1. Myo Inositol 1 phosphate synthase, EC 5.5.1.4
   D-Glucose 6-phosphate => 1D-myo-Inositol 1-phosphate  (cytosol)
Subsystem: Inositol phosphate metabolism

1. Methylmalonate-semialdehyde dehydrogenase (propanol), EC 1.2.1.87
   Coenzyme A + Nicotinamide adenine dinucleotide + Propanal <=> H+ + Nicotinamide adenine dinucleotide - reduced + Propanoyl-CoA  (cytosol)
   Genes: WP_058297087.1
Subsystem: 1 2 Propanediol Catabolism

1. Methylmalonate-semialdehyde dehydrogenase (malonic semialdehyde), EC 1.2.1.27
   Coenzyme A + Malonate semialdehyde + Nicotinamide adenine dinucleotide => Acetyl-CoA + CO2 + Nicotinamide adenine dinucleotide - reduced  (cytosol)
   Genes: WP_058297087.1
Subsystem: Inositol Metabolism

1. NAPRTase, EC 2.4.2.11
   H+ + Nicotinate + 5-Phospho-alpha-D-ribose 1-diphosphate => Nicotinate D-ribonucleotide + Diphosphate  (cytosol)
   Genes: WP_032085388.1
Subsystem: Nicotinate and nicotinamide metabolism

1. Nicotinamide ribonucleotide phosphohydrolase, EC 3.1.3.5
   H2O + NMN => Phosphate + N Ribosylnicotinamide C11H15N2O5  (cytosol)
   Genes: WP_058297022.1 or WP_058299676.1
2. Purine nucleoside phosphorylase, EC 2.4.2.1
   Phosphate + N Ribosylnicotinamide C11H15N2O5 <=> H+ + Nicotinamide + Alpha-D-Ribose 1-phosphate  (cytosol)
   Genes: WP_032087822.1 or WP_058297579.1
Subsystem: NAD Metabolism

1. Nucleoside-triphosphatase (ATP), EC 3.6.4.9
   ATP + H2O => ADP + H+ + Phosphate  (cytosol)
   Genes: WP_058297819.1 or WP_058298389.1 or WP_058300024.1
2. ATP maintenance requirement, EC 3.6.1.15, 3.6.1.3, 3.6.1.5
   ATP + H2O => ADP + H+ + Phosphate  (cytosol)
   Genes: none (spontaneous)
Subsystem: Biomass and maintenance functions

1. Oxalate decarboxylase, EC 4.1.1.2
   H+ + Oxalate => CO2 + Formate  (cytosol)
   Genes: WP_058299521.1
Subsystem: Photorespiration/Glyoxylate Degredation

1. Raffinose hydrolyzing enzyme, EC 3.2.1.26
   H2O + Raffinose => D-Fructose + Melibiose  (cytosol)
   Genes: WP_058299254.1
Subsystem: Raffinose Metabolism

1. Raffinose hydrolase, EC 3.2.1.26
   H2O + Raffinose => D-Fructose + Melibiose  (periplasm)
Subsystem: Alternate Carbon source

1. Ribitol transport in via proton symporter
   H+ [extracellular space] + Ribitol [extracellular space] => H+ [cytosol] + Ribitol [cytosol]
2. Ribitol dehydrogenase, EC 1.1.1.56
   Nicotinamide adenine dinucleotide + Ribitol <=> H+ + Nicotinamide adenine dinucleotide - reduced + D-Ribulose  (cytosol)
   Genes: WP_058298133.1
Subsystem: Pentose and glucuronate interconversions

1. D sorbitol transport in via proton symport
   H+ [extracellular space] + D-Sorbitol [extracellular space] => H+ [cytosol] + D-Sorbitol [cytosol]
Subsystem: Secondary transporters

1. Sucrose-phosphate phosphatase, EC 3.1.3.24
   H2O + Sucrose 6-phosphate => Phosphate + Sucrose  (cytosol)
Subsystem: Glycogen and sucrose metabolism

1. Succinyl-coA reductase (NADPH), EC 1.2.1.76
   H+ + Nicotinamide adenine dinucleotide phosphate - reduced + Succinyl-CoA <=> Coenzyme A + Nicotinamide adenine dinucleotide phosphate + Succinic semialdehyde  (cytosol)
   Genes: WP_058297077.1
Subsystem: Oxidoreduction of electron transfer metabolites

1. Succinate transport via ABC system
   ATP [cytosol] + H2O [cytosol] + Succinate [extracellular space] => ADP [cytosol] + H+ [cytosol] + Phosphate [cytosol] + Succinate [cytosol]
   Genes: WP_032086804.1
Subsystem: SUCC transport

1. Hydrogen peroxide reductase (thioredoxin), EC 1.11.1.16
   Hydrogen peroxide + Reduced thioredoxin => 2 H2O + Oxidized thioredoxin  (cytosol)
   Genes: (WP_032085709.1 and WP_058299840.1) or (WP_052011611.1 and WP_058296981.1) or (WP_058296981.1 and WP_058298130.1)
Subsystem: Cofactor and Prosthetic Group Metabolism

1. L-allo-Threonine Aldolase, EC 4.1.2.5
   L-Allo-threonine => Acetaldehyde + Glycine  (cytosol)
   Genes: WP_058297477.1
2. Threonine aldolase, EC 4.1.2.5
   L-Threonine => Acetaldehyde + Glycine  (cytosol)
   Genes: WP_058297477.1
Subsystem: Glycine, serine, alanine, and threonine metabolism

1. Thiaminase, EC 3.5.99.2
   H2O + Thiamin => 4-Amino-5-hydroxymethyl-2-methylpyrimidine + 4-Methyl-5-(2-hydroxyethyl)-thiazole + H+  (cytosol)
   Genes: WP_058298634.1
Subsystem: Thiamine metabolism

1. UDP-N-acetyl-D-glucosamine 2-epimerase (Hydrolysis), EC 5.1.3.7
   H2O + UDP-N-acetyl-D-glucosamine => N-Acetyl-D-mannosamine + H+ + UDP  (cytosol)
   Genes: WP_058299437.1
Subsystem: Aminosugar metabolism